A KEGG organism pathway
Organism: Luteibacter flocculans (Prokaryotes > Bacteria > other Gammaproteobacteria > Luteibacter)
Derived from the reference map by orthology, which does not show that the pathway is active here.

## Reaction sequence 1 (genes listed for only part of it)
1) 3-Phospho-D-glycerate => 3-Phosphonooxypyruvate. 3-Phospho-D-glycerate + NAD+ <=> 3-Phosphonooxypyruvate + NADH + H+ (R01513, EC 1.1.1.95). Catalysed by D-3-phosphoglycerate dehydrogenase / 2-oxoglutarate reductase: serA (IM816_05045).
2) 3-Phosphonooxypyruvate => O-Phospho-L-serine. O-Phospho-L-serine + 2-Oxoglutarate <=> 3-Phosphonooxypyruvate + L-Glutamate (R04173, EC 2.6.1.52). Catalysed by phosphoserine aminotransferase: serC (IM816_05580).
3) O-Phospho-L-serine => L-Serine. Reaction R00582. No gene is listed for this step.

## Further reactions
* Glycine => L-Serine. 5,10-Methylenetetrahydrofolate + Glycine + H2O <=> Tetrahydrofolate + L-Serine (R00945, EC 2.1.2.1). Catalysed by glycine hydroxymethyltransferase: IM816_03330.
* 2-Phospho-D-glycerate <=> Phosphoenolpyruvate. 2-Phospho-D-glycerate <=> Phosphoenolpyruvate + H2O (R00658, EC 4.2.1.11). Catalysed by enolase 1/2/3: eno (IM816_11580).
* Phosphoenolpyruvate => Oxaloacetate. Orthophosphate + Oxaloacetate <=> H2O + Phosphoenolpyruvate + CO2 (R00345, EC 4.1.1.31). Catalysed by phosphoenolpyruvate carboxylase: ppc (IM816_15620).
* Oxaloacetate => (S)-Malate. (S)-Malate + NAD+ <=> Oxaloacetate + NADH + H+ (R00342, EC 1.1.1.37). Catalysed by malate dehydrogenase: IM816_07055.
* Acetate <=> Acetyl phosphate. ATP + Acetate <=> ADP + Acetyl phosphate (R00315, EC 2.7.2.1). Catalysed by acetate kinase: IM816_07975.
* Acetyl phosphate <=> Acetyl-CoA. Acetyl-CoA + Orthophosphate <=> CoA + Acetyl phosphate (R00230, EC 2.3.1.8). Catalysed by phosphate acetyltransferase: IM816_09020.
* Acetate <=> Acetyl-CoA. ATP + Acetate + CoA <=> AMP + Diphosphate + Acetyl-CoA (R00235, EC 6.2.1.1). Catalysed by acetyl-CoA synthetase: acs (IM816_18565).
* (2R)-3-Sulfolactate => 3-Sulfopyruvate. (2R)-3-Sulfolactate + NAD+ <=> 3-Sulfopyruvate + NADH + H+ (R07136, EC 1.1.1.37). Catalysed by malate dehydrogenase: IM816_07055.
* Glycerone phosphate <=> D-Fructose 1,6-bisphosphate. D-Fructose 1,6-bisphosphate <=> Glycerone phosphate + D-Glyceraldehyde 3-phosphate (R01068, EC 4.1.2.13). Catalysed by fructose-bisphosphate aldolase, class I: IM816_14620.
* D-Fructose 1,6-bisphosphate => D-Fructose 6-phosphate. D-Fructose 1,6-bisphosphate + H2O <=> D-Fructose 6-phosphate + Orthophosphate (R00762, EC 3.1.3.11). Catalysed by fructose-1,6-bisphosphatase I: IM816_18395.
* D-Fructose 6-phosphate => D-Fructose 1,6-bisphosphate. ATP + D-Fructose 6-phosphate <=> ADP + D-Fructose 1,6-bisphosphate (R00756, EC 2.7.1.11). Catalysed by ATP-dependent phosphofructokinase / diphosphate-dependent phosphofructokinase: IM816_15905.
* L-Serine => 5,10-Methylenetetrahydromethanopterin. L-Serine + 5,6,7,8-Tetrahydromethanopterin <=> 5,10-Methylenetetrahydromethanopterin + Glycine + H2O (R09099, EC 2.1.2.1). Catalysed by glycine hydroxymethyltransferase: IM816_03330.
* 2-Phospho-D-glycerate <=> 3-Phospho-D-glycerate (R01518, EC 5.4.2.11). Catalysed by 2,3-bisphosphoglycerate-dependent phosphoglycerate mutase: gpmA (IM816_17380).
* Pyruvate => Phosphoenolpyruvate. ATP + Pyruvate + H2O <=> AMP + Phosphoenolpyruvate + Orthophosphate (R00199, EC 2.7.9.2). Catalysed by pyruvate, water dikinase: ppsA (IM816_07330).
* S-(Hydroxymethyl)glutathione => S-Formylglutathione. S-(Hydroxymethyl)glutathione + NAD+ <=> S-Formylglutathione + NADH + H+ (R06983, EC 1.1.1.284). Catalysed by S-(hydroxymethyl)glutathione dehydrogenase / alcohol dehydrogenase: IM816_07265.
* S-Formylglutathione => Formate. S-Formylglutathione + H2O <=> Formate + Glutathione (R00527, EC 3.1.2.12). Catalysed by S-formylglutathione hydrolase: fghA (IM816_12225).

Name of this pathway: Methane metabolism - Luteibacter flocculans
KEGG pathway lfl00680
Class: Metabolism > Energy metabolism
